Organism: Fimbriimonas ginsengisoli Gsoil 348 GSoil 348, genome GCF_000724625.1 (Other_Bacteria); 9 of 9 orthologous groups of one pathway present.

- LpxA, Acyl-[acyl carrier protein]--UDP-N-acetylglucosamine O-acyltransferase (COG1043; EC 2.3.1.129): OP10G_RS11270 (WP_025225786.1, 262 aa)
- LpxC, UDP-3-O-acyl-N-acetylglucosamine deacetylase (COG0774; EC 3.5.1.108): OP10G_RS08940 (WP_025226231.1, 273 aa)
- LpxD, UDP-3-O-[3-hydroxymyristoyl] glucosamine N-acyltransferase (COG1044; EC 2.3.1.191): OP10G_RS08935 (WP_025226232.1, 342 aa), OP10G_RS16135 (WP_025229406.1, 207 aa), OP10G_RS16780 (WP_158409265.1, 298 aa)
- LpxB, Lipid A disaccharide synthetase (COG0763; EC 2.4.1.182): OP10G_RS11275 (WP_025225785.1, 453 aa)
- LpxK, Tetraacyldisaccharide-1-P 4'-kinase (Lipid A 4'-kinase) (COG1663; EC 2.7.1.130): OP10G_RS26675 (WP_025227108.1, 331 aa)
- KdsA, 3-deoxy-D-manno-octulosonic acid (KDO) 8-phosphate synthase (COG2877; EC 2.5.1.55): OP10G_RS20300 (WP_025228601.1, 276 aa)
- KdsB, CMP-2-keto-3-deoxyoctulosonic acid synthetase (COG1212; EC 2.7.7.38): OP10G_RS18195 (WP_025229010.1, 241 aa)
- KdtA, 3-deoxy-D-manno-octulosonic-acid transferase (COG1519; EC 2.4.99.12;EC 2.4.99.13): OP10G_RS14425 (WP_025229730.1, 424 aa)
- LpxP, Palmitoleoyl-ACP: Kdo2-lipid-IV acyltransferase (COG1560; EC 2.3.1.242): OP10G_RS04340 (WP_084178807.1, 297 aa)

Pathway or system: Lipid A biosynthesis.
